Organism: Serratia symbiotica str. Tucson. Proteins placed by automatic annotation (unreviewed entries).

Member: thymidylate synthase (EC 2.1.1.45). Genes: thyA (SSYM_1518, E9CMH7)
  dUMP + (6R)-5,10-methylene-5,6,7,8-tetrahydrofolate = 7,8-dihydrofolate + dTMP [RHEA:12104]

Pathway: dTTP biosynthesis (pyrimidine metabolism) in Serratia symbiotica str. Tucson.
